Lipoteichoic acid biosynthesis in Vagococcus vulneris

Class: Cell wall biogenesis. Proteins placed by automatic annotation (unreviewed entries).

Member: D-alanine--[D-alanyl-carrier protein] ligase (EC 6.2.1.54). Genes: dltA (CBF37_04460, A0A429ZZV6)
  holo-[D-alanyl-carrier protein] + D-alanine + ATP = D-alanyl-[D-alanyl-carrier protein] + AMP + diphosphate [RHEA:55132]
Other members. Genes: CBF37_04465 (A0A429ZZZ0), dltC (CBF37_04470, A0A429ZZZ1), CBF37_04475 (A0A429ZZZ2)
